Protein export - Apirhabdus apintestini
KEGG pathway aapt03060
Organism: Apirhabdus apintestini (Prokaryotes > Bacteria > Enterobacteria > Apirhabdus)
Projected from a reference pathway through KEGG orthologs, so not all of it need apply to this organism.
Only part of this genome's gene assignments is listed here.
Class: Genetic Information Processing > Folding, sorting and degradation

The protein export is the active transport of proteins from the cytoplasm to the exterior of the cell, or to the periplasmic compartment in Gram-negative bacteria. The sec dependent pathway is the general protein export system that transports newly synthesized proteins into or across the cell membrane. The translocation channel is formed from a conserved trimeric membrane protein complex, called the Sec61/SecY complex. The twin-arginine translocation (Tat) pathway is another protein transport system that transports folded proteins in bacteria, archaea, and chloroplasts. Many Tat systems comprise three functionally different membrane proteins, TatA, TatB, and TatC, but TatA and TatE seem to have overlapping functions, with TatA having by far the more important role.

Genes
* secA (QNH14_03635): preprotein translocase subunit SecA [K03070; EC 7.4.2.8]
* secB (QNH14_20255): preprotein translocase subunit SecB [K03071]
* secE (QNH14_22895): preprotein translocase subunit SecE [K03073]
* lspA (QNH14_03325): signal peptidase II [K03101; EC 3.4.23.36]
* ffh (QNH14_14640): signal recognition particle subunit SRP54 [K03106; EC 3.6.5.4]
* tatB (QNH14_22725): sec-independent protein translocase protein TatB [K03117]
* yidC (QNH14_20840): YidC/Oxa1 family membrane protein insertase [K03217]
* tatE (QNH14_12135): sec-independent protein translocase protein TatE [K03425]
